Organism: Solanum tuberosum
Source: MapMan bin assignment (Mercator4 v7, UniTato)

Subgroup 1 (4):
Soltu.DM.05G013560 Soltu.DM.05G027120 Soltu.DM.06G003270 Soltu.DM.06G017360

2 (3):
Soltu.DM.06G030580, Soltu.DM.04G018800, Soltu.DM.11G023070

3 (1):
Soltu.DM.03G035420

MapMan bin: 18 > 13 > 1 > 4
Identifier: 18.13.1.4
Parent bin: Protein modification > cysteine disulfide formation > endoplasmic reticulum
Child terms with annotated genes: 18 > 13 > 1 > 4 > 1 (4); 18 > 13 > 1 > 4 > 2 (3); 18 > 13 > 1 > 4 > 3 (1)
